Hydrogen sulfide biosynthesis in Litorilituus sediminis

Class: Sulfur metabolism. Proteins placed by automatic annotation (unreviewed entries).

Sub-pathway: sulfite from sulfate
Step 1 of 3: sulfate adenylyltransferase (EC 2.7.7.4). Genes: cysN (EMK97_00535, A0A4P6P0E9), cysD (EMK97_00530, A0A4P6P4S7)
  sulfate + ATP + H(+) = adenosine 5'-phosphosulfate + diphosphate [RHEA:18133]
Step 2 of 3: adenylyl-sulfate kinase (EC 2.7.1.25). Genes: cysC (EMK97_00545, A0A4P6P4U2)
  adenosine 5'-phosphosulfate + ATP = 3'-phosphoadenylyl sulfate + ADP + H(+) [RHEA:24152]
Step 3 of 3: phosphoadenylyl-sulfate reductase (thioredoxin) (EC 1.8.4.8). Genes: cysH (EMK97_09570, A0A4P6P3T3)
  [thioredoxin]-disulfide + sulfite + adenosine 3',5'-bisphosphate + 2 H(+) = [thioredoxin]-dithiol + 3'-phosphoadenylyl sulfate [RHEA:11724]

Sub-pathway: hydrogen sulfide from sulfite (NADPH route)
Step 1 of 1: assimilatory sulfite reductase (NADPH) (EC 1.8.1.2). Genes: cysI (EMK97_09575, A0A4P6P8V4), EMK97_09580 (A0A4P6PDB5)
  hydrogen sulfide + 3 NADP(+) + 3 H2O = sulfite + 3 NADPH + 4 H(+) [RHEA:13801]
